L-alanine degradation via transaminase pathway in Steccherinum ochraceum

Class: Amino-acid degradation. Proteins placed by automatic annotation (unreviewed entries).

Other members. Genes: EIP91_002677 (A0A4R0RFG3)
